Fatty acid beta-oxidation in Tetradesmus obliquus

Class: Lipid metabolism. Proteins placed by automatic annotation (unreviewed entries).

Other members. Genes: BQ4739_LOCUS9625 (A0A383VWV4)
